Pathway: Styrene degradation - Brucella anthropi OAB
KEGG pathway oah00643
Organism: Brucella anthropi OAB (Prokaryotes > Bacteria > Alphaproteobacteria > Brucella)
The steps and any description are KEGG's general ones. This genome's genes are matched to them by orthology.
Class: Metabolism > Xenobiotics biodegradation and metabolism

[Reactions]
Lactoyl-CoA => (S)-Lactate. Lactoyl-CoA + Acetate <=> (S)-Lactate + Acetyl-CoA (R05508, EC 2.8.3.1). Catalysed by propionate CoA-transferase: DR92_410.
Acrylamide => Acrylic acid. Acrylic acid + Ammonia <=> Acrylamide + H2O (R05551, EC 3.5.1.4). Catalysed by amidase: DR92_3179, DR92_4003.
3-Vinylcatechol => 2-Hydroxy-6-oxoocta-2,4,7-trienoate. 3-Vinylcatechol + Oxygen <=> 2-Hydroxy-6-oxoocta-2,4,7-trienoate (R05404, EC 1.13.11.2). Catalysed by catechol 2,3-dioxygenase: DR92_1838.
2-Phenylacetamide => Phenylacetic acid. 2-Phenylacetamide + H2O <=> Phenylacetic acid + Ammonia (R02540, EC 3.5.1.4). Catalysed by amidase: DR92_3179, DR92_4003.
